# Coenzyme metabolism > tetrahydrofolate metabolism > bifunctional dihydropterin diphosphokinase and dihydropteroate synthase

Organism: Zea mays
Source: MapMan bin assignment (MapMan store resource 537)

Genes assigned to this bin (1):
- LOC100280079 (Folate synthesis bifunctional protein)

Identifier: 7.5.3
Parent bin: Coenzyme metabolism > tetrahydrofolate metabolism
